L-histidine biosynthesis in Tenacibaculum piscium

Class: Amino-acid biosynthesis. Proteins placed by automatic annotation (unreviewed entries).

Sub-pathway: L-histidine from 5-phospho-alpha-D-ribose 1-diphosphate
Step 1 of 9: ATP phosphoribosyltransferase (EC 2.4.2.17). Genes: hisG (TNO020_260117, A0A2H1YGT1)
  1-(5-phospho-beta-D-ribosyl)-ATP + diphosphate = 5-phospho-alpha-D-ribose 1-diphosphate + ATP [RHEA:18473]
Step 3 of 9: phosphoribosyl-AMP cyclohydrolase (EC 3.5.4.19); phosphoribosyl-ATP diphosphatase (EC 3.6.1.31). Genes: hisI (TNO020_260110, A0A2H1YH21)
  1-(5-phospho-beta-D-ribosyl)-5'-AMP + H2O = 1-(5-phospho-beta-D-ribosyl)-5-[(5-phospho-beta-D-ribosylamino)methylideneamino]imidazole-4-carboxamide [RHEA:20049]
  1-(5-phospho-beta-D-ribosyl)-ATP + H2O = 1-(5-phospho-beta-D-ribosyl)-5'-AMP + diphosphate + H(+) [RHEA:22828]
Step 4 of 9: 1-(5-phosphoribosyl)-5-[(5-phosphoribosylamino)methylideneamino]imidazole-4-carboxamide isomerase (EC 5.3.1.16). Genes: hisA (TNO020_260112, A0A2H1YGT9)
  1-(5-phospho-beta-D-ribosyl)-5-[(5-phospho-beta-D-ribosylamino)methylideneamino]imidazole-4-carboxamide = 5-[(5-phospho-1-deoxy-D-ribulos-1-ylimino)methylamino]-1-(5-phospho-beta-D-ribosyl)imidazole-4-carboxamide [RHEA:15469]
Step 5 of 9: imidazole glycerol-phosphate synthase (EC 4.3.2.10). Genes: hisF (TNO020_260111, A0A2H1YGN5)
  5-[(5-phospho-1-deoxy-D-ribulos-1-ylimino)methylamino]-1-(5-phospho-beta-D-ribosyl)imidazole-4-carboxamide + L-glutamine = D-erythro-1-(imidazol-4-yl)glycerol 3-phosphate + 5-amino-1-(5-phospho-beta-D-ribosyl)imidazole-4-carboxamide + L-glutamate + H(+) [RHEA:24793]
Step 5 of 9: imidazole glycerol-phosphate synthase (EC 4.3.2.10); glutaminase (EC 3.5.1.2). Genes: hisH (TNO020_260113, A0A2H1YGQ2)
  5-[(5-phospho-1-deoxy-D-ribulos-1-ylimino)methylamino]-1-(5-phospho-beta-D-ribosyl)imidazole-4-carboxamide + L-glutamine = D-erythro-1-(imidazol-4-yl)glycerol 3-phosphate + 5-amino-1-(5-phospho-beta-D-ribosyl)imidazole-4-carboxamide + L-glutamate + H(+) [RHEA:24793]
  L-glutamine + H2O = L-glutamate + NH4(+) [RHEA:15889]
Step 6 of 9: imidazoleglycerol-phosphate dehydratase (EC 4.2.1.19); histidinol-phosphatase (EC 3.1.3.15). Genes: hisB (TNO020_260114, A0A2H1YGS4)
  D-erythro-1-(imidazol-4-yl)glycerol 3-phosphate = 3-(imidazol-4-yl)-2-oxopropyl phosphate + H2O [RHEA:11040]
  L-histidinol phosphate + H2O = L-histidinol + phosphate [RHEA:14465]
Step 7 of 9: histidinol-phosphate transaminase (EC 2.6.1.9). Genes: hisC (TNO020_260115, A0A2H1YGR5)
  L-histidinol phosphate + 2-oxoglutarate = 3-(imidazol-4-yl)-2-oxopropyl phosphate + L-glutamate [RHEA:23744]
Step 9 of 9: histidinol dehydrogenase (EC 1.1.1.23). Genes: hisD (TNO020_260116, A0A2H1YIQ6)
  L-histidinol + 2 NAD(+) + H2O = L-histidine + 2 NADH + 3 H(+) [RHEA:20641]
